A KEGG organism pathway
Organism: Thermohahella caldifontis (Prokaryotes > Bacteria > other Gammaproteobacteria > Thermohahella)
The steps and any description are KEGG's general ones. This genome's genes are matched to them by orthology.
Only part of this genome's gene assignments is listed here.

[Genes]
  xthA (AAIA72_03235): exodeoxyribonuclease III [K01142; EC 3.1.11.2]
  ligA (AAIA72_06930): DNA ligase (NAD+) [K01972; EC 6.5.1.2]
  polA (AAIA72_09990): DNA polymerase I [K02335; EC 2.7.7.7]
  mutY (AAIA72_16225): A/G-specific adenine glycosylase [K03575; EC 3.2.2.31]
  ung (AAIA72_07630): uracil-DNA glycosylase [K03648; EC 3.2.2.27]
  recJ (AAIA72_07645): single-stranded-DNA-specific exonuclease [K07462; EC 3.1.-.-]
  mutM (AAIA72_13255): formamidopyrimidine-DNA glycosylase [K10563; EC 3.2.2.23, 4.2.99.18]
  nth (AAIA72_06485): endonuclease III [K10773; EC 3.2.2.-, 4.2.99.18]

This pathway is Base excision repair - Thermohahella caldifontis.
KEGG pathway tcd03410
Class: Genetic Information Processing > Replication and repair
